A KEGG organism pathway
Organism: Halalkalibacterium halodurans (Prokaryotes > Bacteria > Bacilli > Halalkalibacterium)
The steps and any description are KEGG's general ones. This genome's genes are matched to them by orthology.

[Reactions]
- L-Glutamate => L-Glutamyl 5-phosphate. ATP + L-Glutamate <=> ADP + L-Glutamyl 5-phosphate (R00239, EC 2.7.2.11). Catalysed by glutamate 5-kinase: BH1505.
- L-Glutamyl 5-phosphate => L-Glutamate 5-semialdehyde. L-Glutamate 5-semialdehyde + Orthophosphate + NADP+ <=> L-Glutamyl 5-phosphate + NADPH + H+ (R03313, EC 1.2.1.41). Catalysed by glutamate-5-semialdehyde dehydrogenase: BH1504.

Name of this pathway: Carbapenem biosynthesis - Halalkalibacterium halodurans
KEGG pathway bha00332
Class: Metabolism > Biosynthesis of other secondary metabolites
